Organism: Melaminivora suipulveris. Proteins placed by automatic annotation (unreviewed entries).

Member: cytochrome-c oxidase (EC 7.1.1.9). Genes: ccoN (C6568_02320, A0A2R3Q8U8), ctaD (C6568_12500, A0A2R3QDX9)
  4 Fe(II)-[cytochrome c] + O2 + 8 H(+)(in) = 4 Fe(III)-[cytochrome c] + 2 H2O + 4 H(+)(out) [RHEA:11436]
Other members. Genes: ccoP (C6568_02305, A0A2R3Q8Y0), C6568_03400 (A0A2R3Q9Q1)

Pathway: oxidative phosphorylation (energy metabolism) in Melaminivora suipulveris.
